Organism: Musa acuminata
Source: MapMan bin assignment (PLAZA 5.0)

Genes assigned to this bin (3):
- Ma10_g19110
- Ma07_g16070
- Ma07_g16060

MapMan bin: RNA processing > RNA modification > tRNA methylation > TRM9-TRM112 tRNA uridine-methyltransferase complex > component TRM112
Identifier: 16.5.7.4.2
Parent bin: RNA processing > RNA modification > tRNA methylation > TRM9-TRM112 tRNA uridine-methyltransferase complex
